External stimuli response > light > UV-A/blue light > cryptochrome-mediated photoperception
Glycine max, MapMan bin assignment (PLAZA 5.0)

Identifier: 26.1.2.1
Parent bin: External stimuli response > light > UV-A/blue light
Child terms with annotated genes: External stimuli response > light > UV-A/blue light > cryptochrome-mediated photoperception > cryptochrome photoreceptor (CRY) (8); External stimuli response > light > UV-A/blue light > cryptochrome-mediated photoperception > transcriptional regulator (CIB) (34); External stimuli response > light > UV-A/blue light > cryptochrome-mediated photoperception > cryptochrome-signalling inhibitor (BIC) (6)

External stimuli response > light > UV-A/blue light > cryptochrome-mediated photoperception > cryptochrome photoreceptor (CRY) (8):
CRY1a, CRY2B, LOC100233234, LOC100783312, LOC100786551, LOC100797839, LOC100808627, LOC100815428

External stimuli response > light > UV-A/blue light > cryptochrome-mediated photoperception > transcriptional regulator (CIB) (34):
LOC100794464, LOC100797720, LOC100778795, LOC100790417, LOC100819517, LOC100777819, LOC100810862, LOC100801233, LOC100306638, LOC100799646, LOC100782014, CIB1, LOC100777509, LOC100810945, LOC100812081, LOC100776143, LOC100794893, LOC100787749, LOC100809878, LOC100806696, LOC100787699, LOC100803700, LOC100777160, LOC100798855, LOC102662483,
LOC100801930, LOC100784478, LOC100815751, PTF1, LOC100783810, LOC100814124, LOC100799133, LOC100806942, LOC100796018

External stimuli response > light > UV-A/blue light > cryptochrome-mediated photoperception > cryptochrome-signalling inhibitor (BIC) (6):
- LOC100500466 (uncharacterized LOC100500466)
- LOC100779351 (uncharacterized LOC100779351)
- LOC100792377 (uncharacterized LOC100792377)
- LOC100793911 (protein BIC1)
- LOC100810928 (uncharacterized LOC100810928)
- LOC100815684 (protein BIC1)
